Protein pupylation in Nakamurella panacisegetis

Class: Protein modification. Proteins placed by automatic annotation (unreviewed entries).

Other members. Genes: pafA (SAMN04515671_3731, A0A1H0RSM1)
